EMBL GEMs Robbsia andropogonis ICMP2807: Tyrosine metabolism
Organism: Robbsia andropogonis ICMP2807
6 reactions and 5 genes.
The model file names no subsystems; reactions are grouped by the subsystem or pathway that their identifiers have in BiGG, VMH, KEGG or MetaCyc, so a group may be only a fragment of its pathway.

- 3-(4-Hydroxyphenyl)pyruvate + O2 => CO2 + Homogentisate in the cytosol. 4 Hydroxyphenylpyruvateoxygen oxidoreductase (EC 1.13.11.27), encoded by hppD [WP_024903565_1].
- O2 + Homogentisate => H+ + 4 Maleylacetoacetate in the cytosol. Homogentisateoxygen 1 2 oxidoreductase  decyclizing (EC 1.13.11.5), encoded by hmgA [WP_024903563_1].
- 4 Maleylacetoacetate => 4 Fumarylacetoacetate in the cytosol. Maleylacetoacetate isomerase (EC 5.2.1.2), encoded by HWX86_RS13660 [WP_046152251_1].
- H2O + 4 Fumarylacetoacetate => Acetoacetate + Fumarate + H+ in the cytosol. Fumarylacetoacetase (EC 3.7.1.2), no gene assigned.
- H2O + NAD+ + 2-Hydroxy-5-carboxymethylmuconate-Semialdehyde => 2 H+ + NADH + 5-Carboxymethyl-2-hydroxymuconate in the cytosol. 4 carboxy 2 hydroxymuconate 6 semialdehyde dehydrogenase (EC 1.2.1.60), no gene assigned.
- 2-Hydroxyhepta-2-4-dienedioate <=> 2-Oxohept-3-ene-1,7-dioate in the cytosol. 2-hydroxyhepta-2,4-diene-1,7-dioate isomerase, encoded by HWX86_RS12645 [WP_024904789_1] or HWX86_RS26460 [WP_046154596_1].